Benzoate degradation - Allofrancisella heilbronnii W12-1067
KEGG pathway ahei00362
Organism: Allofrancisella heilbronnii W12-1067
Projected from a reference pathway through KEGG orthologs, so not all of it need apply to this organism.
Only part of this genome's gene assignments is listed here.
Class: Metabolism > Xenobiotics biodegradation and metabolism

Reactions
* 3-Oxoadipyl-CoA => Succinyl-CoA + Acetyl-CoA. Succinyl-CoA + Acetyl-CoA <=> CoA + 3-Oxoadipyl-CoA (R00829, EC 2.3.1.16). Catalysed by acetyl-CoA acyltransferase: FRA_02030.
* 3-Oxopimeloyl-CoA => Glutaryl-CoA. 3-Oxopimeloyl-CoA + CoA <=> Glutaryl-CoA + Acetyl-CoA (R05586, EC 2.3.1.16). Catalysed by acetyl-CoA acyltransferase: FRA_02030.
* Acetoacetyl-CoA => Acetyl-CoA. 2 Acetyl-CoA <=> CoA + Acetoacetyl-CoA (R00238, EC 2.3.1.16). Catalysed by acetyl-CoA acyltransferase: FRA_02030.
